One subsystem of EMBL GEMs Desulfobacterium autotrophicum HRM2, a genome-scale metabolic model of Desulfobacterium autotrophicum HRM2: 33 reactions and 25 genes.
The model file names no subsystems; reactions are grouped by the subsystem or pathway that their identifiers have in BiGG, VMH, KEGG or MetaCyc, so a group may be only a fragment of its pathway.

1. Acetoacetate transport via proton symport
   Acetoacetate [extracellular space] + H+ [extracellular space] ⇌ Acetoacetate [cytosol] + H+ [cytosol]
   Genes: WP_015906096.1

2. Acetaldehyde reversible transport
   Acetaldehyde [extracellular space] ⇌ Acetaldehyde [cytosol]
   Genes: none (spontaneous)

3. 2 oxoglutarate reversible transport via symport
   2-Oxoglutarate [extracellular space] + H+ [extracellular space] ⇌ 2-Oxoglutarate [cytosol] + H+ [cytosol]
   Genes: WP_015905634.1

4. Alanine-Sodium symporter
   L-Alanine [extracellular space] + Sodium [extracellular space] → L-Alanine [cytosol] + Sodium [cytosol]
   Genes: WP_015904696.1

5. L-asparate transport via proton symport (3 H)
   L-Aspartate [extracellular space] + 3 H+ [extracellular space] → L-Aspartate [cytosol] + 3 H+ [cytosol]
   Genes: WP_012663223.1

6. Butyrate transport via proton symport, reversible
   Butyrate (n-C4:0) [extracellular space] + H+ [extracellular space] ⇌ Butyrate (n-C4:0) [cytosol] + H+ [cytosol]
   Genes: WP_015906096.1

7. Benzoate transport (diffusion)
   Benzoate [extracellular space] ⇌ Benzoate [cytosol]
   Genes: none (spontaneous)

8. Choline transport via proton symport
   Choline [extracellular space] + H+ [extracellular space] ⇌ Choline [cytosol] + H+ [cytosol]
   Genes: WP_012662424.1 or WP_012663109.1

9. CO2 transporter via diffusion
   CO2 [extracellular space] ⇌ CO2 [cytosol]
   Genes: none (spontaneous)

10. Carnitine/butyrobetaine antiporter
   Gamma-butyrobetaine [cytosol] + L-Carnitine [extracellular space] → L-Carnitine [cytosol] + Gamma-butyrobetaine [extracellular space]
   Genes: WP_083776508.1

11. M-diaminopimelic acid ABC transport
   ATP [cytosol] + H2O [cytosol] + Meso-2,6-Diaminoheptanedioate [extracellular space] → Meso-2,6-Diaminoheptanedioate [cytosol] + ADP [cytosol] + H+ [cytosol] + Phosphate [cytosol]

12. Deoxycytidine transport in via proton symport
   Deoxycytidine [extracellular space] + H+ [extracellular space] → Deoxycytidine [cytosol] + H+ [cytosol]
   Genes: WP_015903055.1

13. D lactate transport via proton symport
   H+ [extracellular space] + D-Lactate [extracellular space] ⇌ H+ [cytosol] + D-Lactate [cytosol]
   Genes: WP_015904682.1

14. Deoxyuridine transport in via proton symport
   Deoxyuridine [extracellular space] + H+ [extracellular space] → Deoxyuridine [cytosol] + H+ [cytosol]
   Genes: WP_015903055.1

15. Fumarate transport via proton symport (3 H)
   Fumarate [extracellular space] + 3 H+ [extracellular space] → Fumarate [cytosol] + 3 H+ [cytosol]
   Genes: WP_012663223.1

16. H2O transport via diffusion
   H2O [extracellular space] ⇌ H2O [cytosol]
   Genes: none (spontaneous)

17. H2St
   Hydrogen sulfide [extracellular space] ⇌ Hydrogen sulfide [cytosol]
   Genes: none (spontaneous)

18. Potassium reversible transport  via proton symport
   H+ [extracellular space] + Potassium [extracellular space] → H+ [cytosol] + Potassium [cytosol]
   Genes: WP_015903529.1 or WP_015905473.1 or WP_015906180.1 or (WP_015903529.1 and WP_015903530.1)

19. Malate transport via proton symport (3 H)
   3 H+ [extracellular space] + L-Malate [extracellular space] → 3 H+ [cytosol] + L-Malate [cytosol]
   Genes: WP_012663223.1

20. Sodium proton antiporter  HNA is 11
   Sodium [cytosol] + H+ [extracellular space] → H+ [cytosol] + Sodium [extracellular space]
   Genes: WP_015904153.1 or WP_015905351.1 or WP_041273350.1

21. Ammonia reversible transport
   Ammonium [extracellular space] ⇌ Ammonium [cytosol]
   Genes: WP_015906331.1 or WP_015906413.1 (can also be spontaneous)

22. O2 transport  diffusion
   O2 [extracellular space] ⇌ O2 [cytosol]
   Genes: none (spontaneous)

23. Phosphate reversible transport via symport
   H+ [extracellular space] + Phosphate [extracellular space] ⇌ H+ [cytosol] + Phosphate [cytosol]
   Genes: WP_012663137.1

24. L proline reversible transport via proton symport
   H+ [extracellular space] + L-Proline [extracellular space] ⇌ H+ [cytosol] + L-Proline [cytosol]
   Genes: WP_015903463.1

25. SO4t4 2
   2 Sodium [extracellular space] + Sulfate [extracellular space] → 2 Sodium [cytosol] + Sulfate [cytosol]
   Genes: WP_015904148.1

26. Spermidine transport out via proton antiport
   Spermidine [cytosol] + H+ [extracellular space] → H+ [cytosol] + Spermidine [extracellular space]
   Genes: WP_015905831.1

27. Uracil transport via facilated diffusion
   Uracil [extracellular space] ⇌ Uracil [cytosol]
   Genes: WP_012662895.1

28. Urea transport via facilitate diffusion
   Urea [extracellular space] ⇌ Urea [cytosol]

29. Uridine transport in via proton symport
   H+ [extracellular space] + Uridine [extracellular space] → H+ [cytosol] + Uridine [cytosol]
   Genes: WP_015903055.1

30. Xanthosine transport in via proton symport
   H+ [extracellular space] + Xanthosine [extracellular space] ⇌ H+ [cytosol] + Xanthosine [cytosol]

31. Citrate transport via succinate antiport
   Succinate [cytosol] + Citrate [extracellular space] → Citrate [cytosol] + Succinate [extracellular space]
   Genes: WP_015905631.1

32. Succintate transport via proton symport (3 H)
   3 H+ [extracellular space] + Succinate [extracellular space] → 3 H+ [cytosol] + Succinate [cytosol]
   Genes: WP_012663223.1

33. Succinate transport via proton symport
   H+ [extracellular space] + Succinate [extracellular space] ⇌ H+ [cytosol] + Succinate [cytosol]
   Genes: WP_015904279.1 or WP_015905634.1

Genes: WP_015906096.1, WP_015905634.1, WP_015904696.1, WP_012663223.1, WP_012662424.1, WP_012663109.1, WP_015905631.1, WP_083776508.1, WP_015903055.1, WP_015904682.1, WP_015903529.1, WP_015905473.1, WP_015906180.1, WP_015903530.1, WP_015904153.1, WP_015905351.1, WP_041273350.1, WP_015906331.1, WP_015906413.1, WP_012663137.1, WP_015903463.1, WP_015904148.1, WP_015905831.1, WP_015904279.1, WP_012662895.1

Subsystem: Transport, extracellular